One subsystem of 472705.4 (emmamglass/ProbioticsAndWomensHealth), a genome-scale metabolic model of Pantoea conspicua: 15 reactions and 22 genes.
The model file names no subsystems; reactions are grouped by the subsystem or pathway that their identifiers have in BiGG, VMH, KEGG or MetaCyc, so a group may be only a fragment of its pathway.
Identifiers like pagc:BEE12_03305 are KEGG genes, often of other species, which seem to stand in for this genome's matching genes.

reaction | equation | compartment | EC | gene rule | PMID
D-erythrose 4-phosphate:NAD+ oxidoreductase | H2O + NAD + D-Erythrose4-phosphate ⇌ 4-Phosphoerythronate + NADH + 2 H+ | cytosol | 1.2.1.72 | pagc:BEE12_03305 | -
4-phospho-D-erythronate:NAD+ 2-oxidoreductase | NAD + 4-Phosphoerythronate ⇌ 2-Oxo-3-hydroxy-4-phosphobutanoate + NADH + H+ | cytosol | 1.1.1.290 | pagg:AL522_17685 | -
O-Phospho-4-hydroxy-L-threonine:2-oxoglutarate aminotransferase | 4-(Phosphonooxy)-threonine + 2-Oxoglutarate ⇌ L-Glutamate + 2-Oxo-3-hydroxy-4-phosphobutanoate | cytosol | 2.6.1.52 | pagc:BEE12_13445 | -
NAD-dependent threonine 4-phosphate dehydrogenase | 4-(Phosphonooxy)-threonine + NAD ⇌ 2-Amino-3-oxo-4-phosphonooxybutyrate + NADH + H+ | cytosol | 1.1.1.262 | bfz:BAU07_08960 or rgu:A4W93_21845 or pagc:BEE12_10190 or rhj:HZY79_12550 | -
rxn05116 | H+ + 2-Amino-3-oxo-4-phosphonooxybutyrate → 3-Amino-2-oxopropyl phosphate + CO2 | cytosol | - | bfz:BAU07_08960 or rgu:A4W93_21845 or pagc:BEE12_10190 or rhj:HZY79_12550 | -
pyridoxine 5'-phosphate synthase | 1-deoxy-D-xylulose5-phosphate + 3-Amino-2-oxopropyl phosphate → Pyridoxine phosphate + 2 H2O + Phosphate + H+ | cytosol | 2.6.99.2 | pagc:BEE12_02200 or ctt:CtCNB1_0984 | -
2.7.1.35 (Plastidal) | ATP + Pyridoxol ⇌ ADP + H+ + Pyridoxine phosphate | cytosol | 2.7.1.-, 2.7.1.35 | pagc:BEE12_15795 | -
1.4.3.5 (Plastidal) | O2 + Pyridoxine phosphate → Pyridoxal phosphate + H2O2 | cytosol | 1.4.3.5 | pagc:BEE12_15785 or pey:EE896_21355 | -
Rxnbwi-11.D | ATP + Pyridoxal ⇌ Pyridoxal phosphate + ADP + H+ | cytosol | 2.7.1.35 | pagc:BEE12_15795 | -
PYRIDOXINE-4-DEHYDROGENASE-RXN | Pyridoxol + NADP ⇌ Pyridoxal + NADPH + H+ | cytosol | 1.1.1.65 | pagc:BEE12_21450 or mym:A176_005210 or tcu:Tcur_0033 or bur:Bcep18194_B2855 or bur:Bcep18194_B1236 or acm:AciX9_0337 or rru:Rru_A1059 or hao:PCC7418_2414 | -
2.7.1.35 (Plastidal) | PM + ATP ⇌ Pyridoxamine phosphate + ADP + H+ | cytosol | 2.7.1.35 | pagc:BEE12_15795 | -
1.4.3.5 (Plastidal) | H2O + O2 + Pyridoxamine phosphate → NH3 + Pyridoxal phosphate + H2O2 | cytosol | 1.4.3.5 | pagc:BEE12_15785 or pey:EE896_21355 | -
Pyridoxine:oxygen oxidoreductase (deaminating) | O2 + Pyridoxol → H2O2 + Pyridoxal | cytosol | 1.1.3.12, 1.4.3.5 | pagc:BEE12_15785 or pey:EE896_21355 | -
Pyridoxamine:oxygen oxidoreductase (deaminating) | PM + H2O + O2 → NH3 + H2O2 + Pyridoxal | cytosol | 1.4.3.5 | pagc:BEE12_15785 or pey:EE896_21355 | -
O-Phospho-4-hydroxy-L-threonine phospho-lyase (adding water) | H2O + 4-(Phosphonooxy)-threonine → 4-Hydroxy-L-threonine + Phosphate | cytosol | 4.2.3.1 | pagc:BEE12_10065 or camp:CFT03427_1061 | -

Genes: pagc:BEE12_03305, bfz:BAU07_08960, rgu:A4W93_21845, pagc:BEE12_10190, rhj:HZY79_12550, pagc:BEE12_02200, ctt:CtCNB1_0984, pagc:BEE12_21450, mym:A176_005210, tcu:Tcur_0033, bur:Bcep18194_B2855, bur:Bcep18194_B1236, acm:AciX9_0337, rru:Rru_A1059, hao:PCC7418_2414, pagc:BEE12_15795, pagg:AL522_17685, pagc:BEE12_15785, pey:EE896_21355, pagc:BEE12_13445, pagc:BEE12_10065, camp:CFT03427_1061

Subsystem: Vitamin B6 metabolism